MapMan bin: Protein homeostasis > ubiquitin-proteasome system > ubiquitin-fold protein conjugation > ubiquitin conjugation (ubiquitylation) > polyubiquitination
Species: Glycine max
Database: MapMan bin assignment (PLAZA 5.0)
Identifier: 19.2.2.1.5
Parent bin: Protein homeostasis > ubiquitin-proteasome system > ubiquitin-fold protein conjugation > ubiquitin conjugation (ubiquitylation)
Child terms with annotated genes: Protein homeostasis > ubiquitin-proteasome system > ubiquitin-fold protein conjugation > ubiquitin conjugation (ubiquitylation) > polyubiquitination > Ubc13-Uev1 conjugating E2 complex (15); Protein homeostasis > ubiquitin-proteasome system > ubiquitin-fold protein conjugation > ubiquitin conjugation (ubiquitylation) > polyubiquitination > ligating E3 protein (RGLG) (16)

Protein homeostasis > ubiquitin-proteasome system > ubiquitin-fold protein conjugation > ubiquitin conjugation (ubiquitylation) > polyubiquitination > Ubc13-Uev1 conjugating E2 complex (15):
Glyma.02G209800 Glyma.03G113100 LOC100305813 LOC100306398 LOC100499899 LOC100499900 LOC100500474 LOC100527089 LOC100782328 LOC100789495 LOC100789604 LOC100801453 LOC100805567 LOC100816570 LOC100820440

Protein homeostasis > ubiquitin-proteasome system > ubiquitin-fold protein conjugation > ubiquitin conjugation (ubiquitylation) > polyubiquitination > ligating E3 protein (RGLG) (16):
LOC100791316, LOC100820356, LOC100809850, LOC100795579, LOC100792260, LOC100790937, LOC100790800, LOC100799565, LOC100790153, LOC100776002, LOC100819098, LOC100787033, LOC100800161, Glyma.19G124300, LOC100803177, LOC100798816
